Cell cycle organisation > mitosis and meiosis > meiotic recombination > meiotic crossover > FANCM-MHF DNA remodeling complex
Chlamydomonas reinhardtii, MapMan bin assignment (PLAZA 5.0)

Identifier: 13.3.5.5.4
Parent bin: Cell cycle organisation > mitosis and meiosis > meiotic recombination > meiotic crossover
Child terms with annotated genes: Cell cycle organisation > mitosis and meiosis > meiotic recombination > meiotic crossover > FANCM-MHF DNA remodeling complex > DNA translocase component FANCM (1)

Cell cycle organisation > mitosis and meiosis > meiotic recombination > meiotic crossover > FANCM-MHF DNA remodeling complex > DNA translocase component FANCM (1):
- CHLRE_03g208833v5 (uncharacterized protein)
